Biotin biosynthesis in Planctopirus limnophila DSM 3776

Class: Cofactor biosynthesis. Proteins placed by automatic annotation (unreviewed entries).

Sub-pathway: 7,8-diaminononanoate from 8-amino-7-oxononanoate (SAM route)
Step 1 of 1: adenosylmethionine--8-amino-7-oxononanoate transaminase (EC 2.6.1.62). Genes: bioA (Plim_1143, D5STZ3)
  (8S)-8-amino-7-oxononanoate + S-adenosyl-L-methionine = S-adenosyl-4-methylsulfanyl-2-oxobutanoate + (7R,8S)-7,8-diammoniononanoate [RHEA:16861]

Sub-pathway: biotin from 7,8-diaminononanoate
Step 1 of 2: dethiobiotin synthase (EC 6.3.3.3). Genes: bioD (Plim_0526, D5SQC2)
  (7R,8S)-7,8-diammoniononanoate + CO2 + ATP = (4R,5S)-dethiobiotin + ADP + phosphate + 3 H(+) [RHEA:15805]
  (7R,8S)-8-amino-7-(carboxyamino)nonanoate + ATP = (4R,5S)-dethiobiotin + ADP + phosphate + H(+) [RHEA:63684]
Step 2 of 2: biotin synthase (EC 2.8.1.6). Genes: bioB (Plim_1928, D5SXS1)
  (4R,5S)-dethiobiotin + (sulfur carrier)-SH + 2 reduced [2Fe-2S]-[ferredoxin] + 2 S-adenosyl-L-methionine = (sulfur carrier)-H + biotin + 2 5'-deoxyadenosine + 2 L-methionine + 2 oxidized [2Fe-2S]-[ferredoxin] [RHEA:22060]
